# Arginine biosynthesis - Mycobacterium florentinum
KEGG pathway mfj00220
Organism: Mycobacterium florentinum (Prokaryotes > Bacteria > Actinomycetota > Mycobacterium)
The steps and any description are KEGG's general ones. This genome's genes are matched to them by orthology.
Class: Metabolism > Amino acid metabolism

[Ornithine-ammonia cycle (module M00978, complete in this genome)]
Step 1: Ammonia => L-Glutamine. ATP + L-Glutamate + Ammonia <=> ADP + Orthophosphate + L-Glutamine (R00253, EC 6.3.1.2). Catalysed by glutamine synthetase: glnA2 (MFLOJ_00860), glnA1_1 (MFLOJ_00950), glnA3 (MFLOJ_05700), glnN (MFLOJ_08220), glnA1_2 (MFLOJ_19010).
Step 2: L-Glutamine => Carbamoyl phosphate. 2 ATP + L-Glutamine + HCO3- + H2O <=> 2 ADP + Orthophosphate + L-Glutamate + Carbamoyl phosphate (R00575, EC 6.3.5.5). Catalysed by carbamoyl-phosphate synthase large subunit: carB (MFLOJ_11960); carbamoyl-phosphate synthase small subunit: carA (MFLOJ_11970).
Step 3: Carbamoyl phosphate => L-Citrulline. Carbamoyl phosphate + L-Ornithine <=> Orthophosphate + L-Citrulline (R01398, EC 2.1.3.3). Catalysed by ornithine carbamoyltransferase: argF (MFLOJ_09240).
Step 4: L-Citrulline => N-(L-Arginino)succinate. ATP + L-Citrulline + L-Aspartate <=> AMP + Diphosphate + N-(L-Arginino)succinate (R01954, EC 6.3.4.5). Catalysed by argininosuccinate synthase: argG (MFLOJ_09220).
Step 5: N-(L-Arginino)succinate => L-Arginine. N-(L-Arginino)succinate <=> Fumarate + L-Arginine (R01086, EC 4.3.2.1). Catalysed by argininosuccinate lyase: argH (MFLOJ_09210).
Step 6: L-Arginine => CO2 + Ammonia. L-Arginine + 2 H2O <=> L-Ornithine + CO2 + 2 Ammonia (R13308, EC 3.5.3.27). Catalysed by arginine dihydrolase: MFLOJ_54200.

[Ornithine biosynthesis, glutamate => ornithine (module M00028, complete in this genome)]
Step 1: L-Glutamate => N-Acetyl-L-glutamate. Acetyl-CoA + L-Glutamate <=> CoA + N-Acetyl-L-glutamate (R00259, EC 2.3.1.1). Catalysed by amino-acid N-acetyltransferase: argA (MFLOJ_14570); glutamate N-acetyltransferase / amino-acid N-acetyltransferase: argJ (MFLOJ_09270); N-acetylglutamate synthase: MFLOJ_28490.
Step 2: N-Acetyl-L-glutamate => N-Acetyl-L-glutamate 5-phosphate. ATP + N-Acetyl-L-glutamate <=> ADP + N-Acetyl-L-glutamate 5-phosphate (R02649, EC 2.7.2.8). Catalysed by acetylglutamate kinase: argB (MFLOJ_09260).
Step 3: N-Acetyl-L-glutamate 5-phosphate => N-Acetyl-L-glutamate 5-semialdehyde. N-Acetyl-L-glutamate 5-semialdehyde + Orthophosphate + NADP+ <=> N-Acetyl-L-glutamate 5-phosphate + NADPH + H+ (R03443, EC 1.2.1.38). Catalysed by N-acetyl-gamma-glutamyl-phosphate reductase: argC (MFLOJ_09280).
Step 4: N-Acetyl-L-glutamate 5-semialdehyde => N-Acetylornithine. N-Acetylornithine + 2-Oxoglutarate <=> N-Acetyl-L-glutamate 5-semialdehyde + L-Glutamate (R02283, EC 2.6.1.11). Catalysed by acetylornithine/N-succinyldiaminopimelate aminotransferase: argD (MFLOJ_09250).
Step 5: N-Acetylornithine <=> L-Ornithine. N-Acetylornithine + L-Glutamate <=> L-Ornithine + N-Acetyl-L-glutamate (R02282, EC 2.3.1.35). Catalysed by glutamate N-acetyltransferase / amino-acid N-acetyltransferase: argJ.

[Further reactions]
  L-Glutamate <=> Ammonia. L-Glutamate + NAD+ + H2O <=> 2-Oxoglutarate + Ammonia + NADH + H+ (R00243, EC 1.4.1.2). Catalysed by glutamate dehydrogenase: gdh (MFLOJ_52050).
  L-Arginine <=> L-Citrulline. L-Arginine + H2O <=> L-Citrulline + Ammonia (R00552, EC 3.5.3.6). Catalysed by arginine deiminase: arcA (MFLOJ_46310).
  L-Glutamine => Ammonia. L-Glutamine + H2O <=> L-Glutamate + Ammonia (R00256, EC 3.5.1.2, 6.3.5.5). Catalysed by carbamoyl-phosphate synthase large subunit: carB; carbamoyl-phosphate synthase small subunit: carA; phosphoribosylformylglycinamidine synthase subunit PurQ / glutaminase: purQ (MFLOJ_42090).
  Urea-1-carboxylate => CO2. Urea-1-carboxylate + H2O <=> 2 CO2 + 2 Ammonia (R00005, EC 3.5.1.54). Catalysed by allophanate hydrolase: atzF (MFLOJ_05010).
  Urea => Ammonia + HCO3-. Urea + 2 H2O <=> HCO3- + 2 Ammonia (R13420, EC 3.5.1.5). Catalysed by urease subunit alpha: ureC (MFLOJ_06180); urease subunit beta: ureB (MFLOJ_06190); urease subunit gamma: ureA (MFLOJ_06200).
  2-Oxoglutarate => L-Glutamate. L-Alanine + 2-Oxoglutarate <=> Pyruvate + L-Glutamate (R00258, EC 2.6.1.2). Catalysed by alanine-synthesizing transaminase: MFLOJ_29570.

[Modules complete in this genome]
  Ornithine biosynthesis, glutamate => ornithine (M00028)
  Arginine biosynthesis, ornithine => arginine (M00844)
  Ornithine-ammonia cycle (M00978)
